# Protein biosynthesis > organelle machinery > mitochondrial ribosome > large ribosomal subunit proteome > component mtRPL23

Organism: Allium sativum
Source: MapMan bin assignment (PLAZA 5.0)

Genes assigned to this bin (2):
- Asa2G04800
- Asa4G01078

Identifier: 17.7.1.1.22
Parent bin: Protein biosynthesis > organelle machinery > mitochondrial ribosome > large ribosomal subunit proteome
